Target: A0A8I5ZT96
Organism: Rattus norvegicus (translated from human by orthology)
Identifier: A0A8I5ZT96

Regulation collected from pathway and interaction resources:
- A0A0G2JSI8 regulates transcription of A0A8I5ZT96 [HTRIdb; PMID 20610535]